Transport, Inner Membrane in Sphingomonas pituitosa NBRC 102491
Subsystem of EMBL GEMs Sphingomonas pituitosa NBRC 102491, a genome-scale metabolic model of Sphingomonas pituitosa NBRC 102491. It holds 114 reactions and 36 genes.
The model file names no subsystems; reactions are grouped by the subsystem or pathway that their identifiers have in BiGG, VMH, KEGG or MetaCyc, so a group may be only a fragment of its pathway.

1. (R)-Propane-1,2-diol facilitated transport (periplasm) (12PPDRtpp)
   (R)-Propane-1,2-diol [periplasm] <=> (R)-Propane-1,2-diol [cytosol]

2. 2-Acyl-sn-glycero-3-phosphoethanolamine (n-C12:0) transporter via facilitated diffusion (periplasm) (2AGPE120tipp)
   2-Acyl-sn-glycero-3-phosphoethanolamine (n-C12:0) [periplasm] => 2-Acyl-sn-glycero-3-phosphoethanolamine (n-C12:0) [cytosol]

3. 2-Acyl-sn-glycero-3-phosphoethanolamine (n-C14:0) transporter via facilitated diffusion (periplasm) (2AGPE140tipp)
   2-Acyl-sn-glycero-3-phosphoethanolamine (n-C14:0) [periplasm] => 2-Acyl-sn-glycero-3-phosphoethanolamine (n-C14:0) [cytosol]

4. 2-Acyl-sn-glycero-3-phosphoethanolamine (n-C14:1) transporter via facilitated diffusion (periplasm) (2AGPE141tipp)
   2-Acyl-sn-glycero-3-phosphoethanolamine (n-C14:1) [periplasm] => 2-Acyl-sn-glycero-3-phosphoethanolamine (n-C14:1) [cytosol]

5. 2-Acyl-sn-glycero-3-phosphoethanolamine (n-C16:0) transporter via facilitated diffusion (periplasm) (2AGPE160tipp)
   2-Acyl-sn-glycero-3-phosphoethanolamine (n-C16:0) [periplasm] => 2-Acyl-sn-glycero-3-phosphoethanolamine (n-C16:0) [cytosol]

6. 2-Acyl-sn-glycero-3-phosphoethanolamine (n-C16:1) transporter via facilitated diffusion (periplasm) (2AGPE161tipp)
   2-Acyl-sn-glycero-3-phosphoethanolamine (n-C16:1) [periplasm] => 2-Acyl-sn-glycero-3-phosphoethanolamine (n-C16:1) [cytosol]

7. 2-Acyl-sn-glycero-3-phosphoethanolamine (n-C18:0) transporter via facilitated diffusion (periplasm) (2AGPE180tipp)
   2-Acyl-sn-glycero-3-phosphoethanolamine (n-C18:0) [periplasm] => 2-Acyl-sn-glycero-3-phosphoethanolamine (n-C18:0) [cytosol]

8. 2-Acyl-sn-glycero-3-phosphoethanolamine (n-C18:1) transporter via facilitated diffusion (periplasm) (2AGPE181tipp)
   2-Acyl-sn-glycero-3-phosphoethanolamine (n-C18:1) [periplasm] => 2-Acyl-sn-glycero-3-phosphoethanolamine (n-C18:1) [cytosol]

9. 2-Acyl-sn-glycero-3-phosphoglycerol (n-C12:0) transporter via facilitated diffusion (periplasm) (2AGPG120tipp)
   2-Acyl-sn-glycero-3-phosphoglycerol (n-C12:0) [periplasm] => 2-Acyl-sn-glycero-3-phosphoglycerol (n-C12:0) [cytosol]

10. 2-Acyl-sn-glycero-3-phosphoglycerol (n-C14:0) transporter via facilitated diffusion (periplasm) (2AGPG140tipp)
   2-Acyl-sn-glycero-3-phosphoglycerol (n-C14:0) [periplasm] => 2-Acyl-sn-glycero-3-phosphoglycerol (n-C14:0) [cytosol]

11. 2-Acyl-sn-glycero-3-phosphoglycerol (n-C14:1) transporter via facilitated diffusion (periplasm) (2AGPG141tipp)
   2-Acyl-sn-glycero-3-phosphoglycerol (n-C14:1) [periplasm] => 2-Acyl-sn-glycero-3-phosphoglycerol (n-C14:1) [cytosol]

12. 2-Acyl-sn-glycero-3-phosphoglycerol (n-C16:0) transporter via facilitated diffusion (periplasm) (2AGPG160tipp)
   2-Acyl-sn-glycero-3-phosphoglycerol (n-C16:0) [periplasm] => 2-Acyl-sn-glycero-3-phosphoglycerol (n-C16:0) [cytosol]

13. 2-Acyl-sn-glycero-3-phosphoglycerol (n-C16:1) transporter via facilitated diffusion (periplasm) (2AGPG161tipp)
   2-Acyl-sn-glycero-3-phosphoglycerol (n-C16:1) [periplasm] => 2-Acyl-sn-glycero-3-phosphoglycerol (n-C16:1) [cytosol]

14. 2-Acyl-sn-glycero-3-phosphoglycerol (n-C18:0) transporter via facilitated diffusion (periplasm) (2AGPG180tipp)
   2-Acyl-sn-glycero-3-phosphoglycerol (n-C18:0) [periplasm] => 2-Acyl-sn-glycero-3-phosphoglycerol (n-C18:0) [cytosol]

15. 2-Acyl-sn-glycero-3-phosphoglycerol (n-C18:1) transporter via facilitated diffusion (periplasm) (2AGPG181tipp)
   2-Acyl-sn-glycero-3-phosphoglycerol (n-C18:1) [periplasm] => 2-Acyl-sn-glycero-3-phosphoglycerol (n-C18:1) [cytosol]

16. 2DHGLCNkt tpp (2DHGLCNkt_tpp)
   H+ [periplasm] + 2-Dehydro-D-gluconate [periplasm] => H+ [cytosol] + 2-Dehydro-D-gluconate [cytosol]

17. DHCINM transport via diffusion   periplasm (34DHCINMtpp)
   3,4-Dihydroxy-trans-cinnamate [periplasm] <=> 3,4-Dihydroxy-trans-cinnamate [cytosol]

18. 3OXOADPt LPAREN pp RPAREN (3OXOADPt_pp)
   H+ [periplasm] + 3-Oxoadipate [periplasm] <=> H+ [cytosol] + 3-Oxoadipate [cytosol]
   Genes: WP_066723198.1

19. 4 hydroxyphenylacetate transport in via proton symport periplasm (4HOXPACt2pp)
   H+ [periplasm] + 4-Hydroxyphenylacetate [periplasm] => H+ [cytosol] + 4-Hydroxyphenylacetate [cytosol]
   Genes: WP_066717373.1

20. 5-Dehydro-D-gluconate transport via proton symport, reversible (periplasm) (5DGLCNt2rpp)
   5-Dehydro-D-gluconate [periplasm] + H+ [periplasm] <=> 5-Dehydro-D-gluconate [cytosol] + H+ [cytosol]
   Genes: WP_066726599.1

21. N-Acetyl-D-glucosamine transport via PEP:Pyr PTS  (periplasm) (ACGAptspp)
   Phosphoenolpyruvate [cytosol] + N-Acetyl-D-glucosamine [periplasm] => N-Acetyl-D-glucosamine 6-phosphate [cytosol] + Pyruvate [cytosol]
   Genes: WP_064312097.1 and WP_066717368.1 and WP_066721436.1

22. Acetate reversible transport via proton symport (periplasm) (ACt2rpp)
   Acetate [periplasm] + H+ [periplasm] <=> Acetate [cytosol] + H+ [cytosol]
   Genes: WP_066723844.1

23. 2-oxoglutarate reversible transport via symport (periplasm) (AKGt2rpp)
   2-Oxoglutarate [periplasm] + H+ [periplasm] <=> 2-Oxoglutarate [cytosol] + H+ [cytosol]
   Genes: WP_066717432.1 or WP_066723198.1

24. D-alanyl-D-alanine (DalaDala) transport via ABC system (periplasm) (ALAALAabcpp)
   ATP [cytosol] + H2O [cytosol] + D-Alanyl-D-alanine [periplasm] => ADP [cytosol] + D-Alanyl-D-alanine [cytosol] + H+ [cytosol] + Phosphate [cytosol]

25. Arsenite transporter via sodium antiport (periplasm) (ASO3t4pp)
   Arsenite [cytosol] + Sodium [periplasm] => Sodium [cytosol] + Arsenite [periplasm]
   Genes: WP_066721201.1

26. Aspartate transport via proton symport (2 H) (periplasm) (ASPt2_2pp)
   L-Aspartate [periplasm] + 2 H+ [periplasm] => L-Aspartate [cytosol] + 2 H+ [cytosol]
   Genes: WP_066723844.1

27. L-aspartate transport in via proton symport (periplasm) (ASPt2pp)
   L-Aspartate [periplasm] + H+ [periplasm] => L-Aspartate [cytosol] + H+ [cytosol]
   Genes: WP_066716392.1

28. Benzyl alcohol transport in via proton symport (periplasm) (BZALCt2pp)
   H+ [periplasm] + Benzyl alcohol [periplasm] => H+ [cytosol] + Benzyl alcohol [cytosol]

29. Benzoate transport in via proton symport (periplasm) (BZt1pp)
   H+ [periplasm] + Benzoate [periplasm] => H+ [cytosol] + Benzoate [cytosol]
   Genes: WP_066723844.1

30. Conyferyl alcohol transport via diffusion   periplasm (CONFRLtpp)
   Coniferol [periplasm] <=> Coniferol [cytosol]

31. P-cresol transport out via proton antiport (periplasm) (CRESt2ipp)
   P-Cresol [cytosol] + H+ [periplasm] => H+ [cytosol] + P-Cresol [periplasm]

32. L-carnitine outward transport (H+ antiport) (CRNt2rpp)
   L-Carnitine [periplasm] + H+ [periplasm] <=> L-Carnitine [cytosol] + H+ [cytosol]
   Genes: WP_066723198.1 or WP_066727241.1

33. L-cysteine export via facilitated transport (CYStpp)
   L-Cysteine [cytosol] => L-Cysteine [periplasm]
   Genes: WP_066724681.1

34. D-alanine transport in via proton symport (periplasm) (DALAt2pp)
   D-Alanine [periplasm] + H+ [periplasm] => D-Alanine [cytosol] + H+ [cytosol]

35. Fatty-acid--CoA ligase (isobutanoate transport via vectoral Co-A coupling) (FACOAL40It2pp)
   ATP [cytosol] + Coenzyme A [cytosol] + H+ [periplasm] + Isobutyrate [periplasm] => AMP [cytosol] + H+ [cytosol] + Diphosphate [cytosol] + Isobutyryl-CoA [cytosol]
   Genes: WP_066718578.1

36. Fatty-acid--CoA ligase (butanoate transport via vectoral Co-A coupling) (FACOAL40t2pp)
   ATP [cytosol] + Coenzyme A [cytosol] + Butyrate (n-C4:0) [periplasm] + H+ [periplasm] => AMP [cytosol] + Butanoyl-CoA [cytosol] + H+ [cytosol] + Diphosphate [cytosol]
   Genes: WP_066718578.1

37. Enterochelin transport (secretion) (FEENTERtpp)
   Enterochelin [cytosol] + H+ [periplasm] => H+ [cytosol] + Enterochelin [periplasm]
   Genes: WP_066716528.1

38. L-fucose transport via proton symport (periplasm) (FUCtpp)
   L-Fucose [periplasm] + H+ [periplasm] <=> L-Fucose [cytosol] + H+ [cytosol]
   Genes: WP_066724204.1

39. Fumarate transport via proton symport (2 H) (periplasm) (FUMt2_2pp)
   Fumarate [periplasm] + 2 H+ [periplasm] => Fumarate [cytosol] + 2 H+ [cytosol]
   Genes: WP_066723844.1

40. D-galactonate transport via proton symport (periplasm) (GALCTNt2pp)
   D-Galactonate [periplasm] + H+ [periplasm] => D-Galactonate [cytosol] + H+ [cytosol]
   Genes: WP_066716960.1

41. D-galactarte transport via proton symport, reversible (periplasm) (GALCTt2rpp)
   D-Galactarate [periplasm] + H+ [periplasm] <=> D-Galactarate [cytosol] + H+ [cytosol]
   Genes: WP_066716960.1

42. D-galacturonate transport via proton symport, reversible (periplasm) (GALURt2rpp)
   D-Galacturonate [periplasm] + H+ [periplasm] <=> D-Galacturonate [cytosol] + H+ [cytosol]
   Genes: WP_066722398.1 or WP_066722764.1

43. D-gluconate transport via proton symport, reversible (periplasm) (GLCNt2rpp)
   D-Gluconate [periplasm] + H+ [periplasm] <=> D-Gluconate [cytosol] + H+ [cytosol]
   Genes: WP_066726599.1

44. D-glucarate transport via proton symport, reversible (periplasm) (GLCRt2rpp)
   D-Glucarate [periplasm] + H+ [periplasm] <=> D-Glucarate [cytosol] + H+ [cytosol]
   Genes: WP_066716960.1

45. D-glucose transport in via proton symport (periplasm) (GLCt2pp)
   D-Glucose [periplasm] + H+ [periplasm] => D-Glucose [cytosol] + H+ [cytosol]
   Genes: WP_066723385.1

46. D-glucuronate transport via proton symport, reversible (periplasm) (GLCURt2rpp)
   D-Glucuronate [periplasm] + H+ [periplasm] <=> D-Glucuronate [cytosol] + H+ [cytosol]
   Genes: WP_066722398.1 or WP_066722764.1

47. L-glutamate transport via proton symport, reversible (periplasm) (GLUt2rpp)
   L-Glutamate [periplasm] + H+ [periplasm] <=> L-Glutamate [cytosol] + H+ [cytosol]
   Genes: WP_066716392.1

48. Glycerol-3-phosphate : phosphate antiporter (periplasm) (GLYC3Pt6pp)
   Phosphate [cytosol] + Glycerol 3-phosphate [periplasm] => Glycerol 3-phosphate [cytosol] + Phosphate [periplasm]

49. D-glycerate transport via proton symport, reversible (periplasm) (GLYCAt2rpp)
   (R)-Glycerate [periplasm] + H+ [periplasm] <=> (R)-Glycerate [cytosol] + H+ [cytosol]
   Genes: WP_066716960.1

50. Glycerol transport via channel (periplasm) (GLYCtpp)
   Glycerol [cytosol] <=> Glycerol [periplasm]
   Genes: none (spontaneous)

51. Glutathione export via ABC system (cytoplasm to periplasm) (GTHRDabc2pp)
   ATP [cytosol] + Reduced glutathione [cytosol] + H2O [cytosol] => ADP [cytosol] + H+ [cytosol] + Phosphate [cytosol] + Reduced glutathione [periplasm]

52. H2O transport via diffusion (periplasm) (H2Otpp)
   H2O [periplasm] <=> H2O [cytosol]
   Genes: none (spontaneous)

53. Hexanoate transport via proton symport, reversible (periplasm) (HEXt2rpp)
   H+ [periplasm] + Hexanoate (n-C6:0) [periplasm] <=> H+ [cytosol] + Hexanoate (n-C6:0) [cytosol]

54. L-idonate transport via proton symport, reversible (periplasm) (IDONt2rpp), EC 3.6.3
   H+ [periplasm] + L-Idonate [periplasm] <=> H+ [cytosol] + L-Idonate [cytosol]
   Genes: WP_066726599.1

55. Na+/myo-inositol symporter (periplasm) (INOSTt4pp)
   Myo-Inositol [periplasm] + Sodium [periplasm] => Myo-Inositol [cytosol] + Sodium [cytosol]
   Genes: WP_066727398.1

56. Lactose transport via proton aniport (periplasm) (LCTSt3ipp)
   Lactose [cytosol] + H+ [periplasm] => H+ [cytosol] + Lactose [periplasm]
   Genes: WP_084253459.1

57. D-Malate transport via proton symport (2 H) (periplasm) (MALDt2_2pp)
   2 H+ [periplasm] + D-Malate [periplasm] => 2 H+ [cytosol] + D-Malate [cytosol]
   Genes: WP_066723844.1

58. Malate transport via proton symport (2 H) (periplasm) (MALt2_2pp)
   2 H+ [periplasm] + L-Malate [periplasm] => 2 H+ [cytosol] + L-Malate [cytosol]
   Genes: WP_066723844.1

59. Oxaloacetate transport via proton symport 2 H  periplasm (OAAt2_2pp)
   2 H+ [periplasm] + Oxaloacetate [periplasm] => 2 H+ [cytosol] + Oxaloacetate [cytosol]
   Genes: WP_066723844.1

60. Orotate transport via proton symport (2 H) (periplasm) (OROTt2_2pp)
   2 H+ [periplasm] + Orotate [periplasm] => 2 H+ [cytosol] + Orotate [cytosol]
   Genes: WP_066723844.1

61. Phosphatidate transport via ABC system (n-C12:0, periplasm) (PA120abcpp)
   ATP [cytosol] + H2O [cytosol] + 1,2-didodecanoyl-sn-glycerol 3-phosphate [cytosol] => ADP [cytosol] + H+ [cytosol] + Phosphate [cytosol] + 1,2-didodecanoyl-sn-glycerol 3-phosphate [periplasm]
   Genes: WP_066719206.1 or WP_084253651.1

62. Phosphatidate transport via ABC system (n-C14:0, periplasm) (PA140abcpp)
   ATP [cytosol] + H2O [cytosol] + 1,2-ditetradecanoyl-sn-glycerol 3-phosphate [cytosol] => ADP [cytosol] + H+ [cytosol] + Phosphate [cytosol] + 1,2-ditetradecanoyl-sn-glycerol 3-phosphate [periplasm]
   Genes: WP_066719206.1 or WP_084253651.1

63. Phosphatidate transport via ABC system (n-C14:1, periplasm) (PA141abcpp)
   ATP [cytosol] + H2O [cytosol] + 1,2-ditetradec-7-enoyl-sn-glycerol 3-phosphate [cytosol] => ADP [cytosol] + H+ [cytosol] + Phosphate [cytosol] + 1,2-ditetradec-7-enoyl-sn-glycerol 3-phosphate [periplasm]
   Genes: WP_066719206.1 or WP_084253651.1

64. Phosphatidate transport via ABC system (n-C16:0, periplasm) (PA160abcpp)
   ATP [cytosol] + H2O [cytosol] + 1,2-dihexadecanoyl-sn-glycerol 3-phosphate [cytosol] => ADP [cytosol] + H+ [cytosol] + Phosphate [cytosol] + 1,2-dihexadecanoyl-sn-glycerol 3-phosphate [periplasm]
   Genes: WP_066719206.1 or WP_084253651.1

65. Phosphatidate transport via ABC system (n-C16:1, periplasm) (PA161abcpp)
   ATP [cytosol] + H2O [cytosol] + 1,2-dihexadec-9-enoyl-sn-glycerol 3-phosphate [cytosol] => ADP [cytosol] + H+ [cytosol] + Phosphate [cytosol] + 1,2-dihexadec-9-enoyl-sn-glycerol 3-phosphate [periplasm]
   Genes: WP_066719206.1 or WP_084253651.1

66. Phosphatidate transport via ABC system (n-C18:0, periplasm) (PA180abcpp)
   ATP [cytosol] + H2O [cytosol] + 1,2-dioctadecanoyl-sn-glycerol 3-phosphate [cytosol] => ADP [cytosol] + H+ [cytosol] + Phosphate [cytosol] + 1,2-dioctadecanoyl-sn-glycerol 3-phosphate [periplasm]
   Genes: WP_066719206.1 or WP_084253651.1

67. Phosphatidate transport via ABC system (n-C18:1, periplasm) (PA181abcpp)
   ATP [cytosol] + H2O [cytosol] + 1,2-dioctadec-11-enoyl-sn-glycerol 3-phosphate [cytosol] => ADP [cytosol] + H+ [cytosol] + Phosphate [cytosol] + 1,2-dioctadec-11-enoyl-sn-glycerol 3-phosphate [periplasm]
   Genes: WP_066719206.1 or WP_084253651.1

68. Phenylacetaldehyde reversible transport via proton symport (periplasm) (PACALDt2rpp)
   H+ [periplasm] + Phenylacetaldehyde [periplasm] <=> H+ [cytosol] + Phenylacetaldehyde [cytosol]

69. Phenylacetic acid transport via sodium symport MSF (PACt3)
   Sodium [periplasm] + Phenylacetic acid [periplasm] <=> Sodium [cytosol] + Phenylacetic acid [cytosol]

70. Phosphatidylethanolamine transport via ABC system (n-C12:0, periplasm) (PE120abcpp)
   ATP [cytosol] + H2O [cytosol] + Phosphatidylethanolamine (didodecanoyl, n-C12:0) [cytosol] => ADP [cytosol] + H+ [cytosol] + Phosphate [cytosol] + Phosphatidylethanolamine (didodecanoyl, n-C12:0) [periplasm]
   Genes: WP_066719206.1 or WP_084253651.1

71. Phosphatidylethanolamine transport via ABC system (n-C14:0, periplasm) (PE140abcpp)
   ATP [cytosol] + H2O [cytosol] + Phosphatidylethanolamine (ditetradecanoyl, n-C14:0) [cytosol] => ADP [cytosol] + H+ [cytosol] + Phosphate [cytosol] + Phosphatidylethanolamine (ditetradecanoyl, n-C14:0) [periplasm]
   Genes: WP_066719206.1 or WP_084253651.1

72. Phosphatidylethanolamine transport via ABC system (n-C14:1, periplasm) (PE141abcpp)
   ATP [cytosol] + H2O [cytosol] + Phosphatidylethanolamine (ditetradec-7-enoyl, n-C14:1) [cytosol] => ADP [cytosol] + H+ [cytosol] + Phosphate [cytosol] + Phosphatidylethanolamine (ditetradec-7-enoyl, n-C14:1) [periplasm]
   Genes: WP_066719206.1 or WP_084253651.1

73. Phosphatidylethanolamine transport via ABC system (n-C16:0, periplasm) (PE160abcpp)
   ATP [cytosol] + H2O [cytosol] + Phosphatidylethanolamine (dihexadecanoyl, n-C16:0) [cytosol] => ADP [cytosol] + H+ [cytosol] + Phosphate [cytosol] + Phosphatidylethanolamine (dihexadecanoyl, n-C16:0) [periplasm]
   Genes: WP_066719206.1 or WP_084253651.1

74. Phosphatidylethanolamine transport via ABC system (n-C16:1, periplasm) (PE161abcpp)
   ATP [cytosol] + H2O [cytosol] + Phosphatidylethanolamine (dihexadec-9enoyl, n-C16:1) [cytosol] => ADP [cytosol] + H+ [cytosol] + Phosphate [cytosol] + Phosphatidylethanolamine (dihexadec-9enoyl, n-C16:1) [periplasm]
   Genes: WP_066719206.1 or WP_084253651.1

75. Phosphatidylethanolamine transport via ABC system (n-C18:0, periplasm) (PE180abcpp)
   ATP [cytosol] + H2O [cytosol] + Phosphatidylethanolamine (dioctadecanoyl, n-C18:0) [cytosol] => ADP [cytosol] + H+ [cytosol] + Phosphate [cytosol] + Phosphatidylethanolamine (dioctadecanoyl, n-C18:0) [periplasm]
   Genes: WP_066719206.1 or WP_084253651.1

76. Phosphatidylethanolamine transport via ABC system (n-C18:1, periplasm) (PE181abcpp)
   ATP [cytosol] + H2O [cytosol] + Phosphatidylethanolamine (dioctadec-11-enoyl, n-C18:1) [cytosol] => ADP [cytosol] + H+ [cytosol] + Phosphate [cytosol] + Phosphatidylethanolamine (dioctadec-11-enoyl, n-C18:1) [periplasm]
   Genes: WP_066719206.1 or WP_084253651.1

77. Phosphatidylglycerol transport via ABC system (n-C12:0, periplasm) (PG120abcpp)
   ATP [cytosol] + H2O [cytosol] + Phosphatidylglycerol (didodecanoyl, n-C12:0) [cytosol] => ADP [cytosol] + H+ [cytosol] + Phosphate [cytosol] + Phosphatidylglycerol (didodecanoyl, n-C12:0) [periplasm]
   Genes: WP_066719206.1 or WP_084253651.1

78. Phosphatidylglycerol transport via ABC system (n-C14:0, periplasm) (PG140abcpp)
   ATP [cytosol] + H2O [cytosol] + Phosphatidylglycerol (ditetradecanoyl, n-C14:0) [cytosol] => ADP [cytosol] + H+ [cytosol] + Phosphate [cytosol] + Phosphatidylglycerol (ditetradecanoyl, n-C14:0) [periplasm]
   Genes: WP_066719206.1 or WP_084253651.1

79. Phosphatidylglycerol transport via ABC system (n-C14:1, periplasm) (PG141abcpp)
   ATP [cytosol] + H2O [cytosol] + Phosphatidylglycerol (ditetradec-7-enoyl, n-C14:1) [cytosol] => ADP [cytosol] + H+ [cytosol] + Phosphate [cytosol] + Phosphatidylglycerol (ditetradec-7-enoyl, n-C14:1) [periplasm]
   Genes: WP_066719206.1 or WP_084253651.1

80. Phosphatidylglycerol transport via ABC system (n-C16:0, periplasm) (PG160abcpp)
   ATP [cytosol] + H2O [cytosol] + Phosphatidylglycerol (dihexadecanoyl, n-C16:0) [cytosol] => ADP [cytosol] + H+ [cytosol] + Phosphate [cytosol] + Phosphatidylglycerol (dihexadecanoyl, n-C16:0) [periplasm]
   Genes: WP_066719206.1 or WP_084253651.1

81. Phosphatidylglycerol transport via ABC system (n-C16:1, periplasm) (PG161abcpp)
   ATP [cytosol] + H2O [cytosol] + Phosphatidylglycerol (dihexadec-9-enoyl, n-C16:1) [cytosol] => ADP [cytosol] + H+ [cytosol] + Phosphate [cytosol] + Phosphatidylglycerol (dihexadec-9-enoyl, n-C16:1) [periplasm]
   Genes: WP_066719206.1 or WP_084253651.1

82. Phosphatidylglycerol transport via ABC system (n-C18:0, periplasm) (PG180abcpp)
   ATP [cytosol] + H2O [cytosol] + Phosphatidylglycerol (dioctadecanoyl, n-C18:0) [cytosol] => ADP [cytosol] + H+ [cytosol] + Phosphate [cytosol] + Phosphatidylglycerol (dioctadecanoyl, n-C18:0) [periplasm]
   Genes: WP_066719206.1 or WP_084253651.1

83. Phosphatidylglycerol transport via ABC system (n-C18:1, periplasm) (PG181abcpp)
   ATP [cytosol] + H2O [cytosol] + Phosphatidylglycerol (dioctadec-11-enoyl, n-C18:1) [cytosol] => ADP [cytosol] + H+ [cytosol] + Phosphate [cytosol] + Phosphatidylglycerol (dioctadec-11-enoyl, n-C18:1) [periplasm]
   Genes: WP_066719206.1 or WP_084253651.1

84. Phosphatidylglycerophosphate transport via ABC system (n-C12:0, periplasm) (PGP120abcpp)
   ATP [cytosol] + H2O [cytosol] + Phosphatidylglycerophosphate (didodecanoyl, n-C12:0) [cytosol] => ADP [cytosol] + H+ [cytosol] + Phosphate [cytosol] + Phosphatidylglycerophosphate (didodecanoyl, n-C12:0) [periplasm]
   Genes: WP_066719206.1 or WP_084253651.1

85. Phosphatidylglycerophosphate transport via ABC system (n-C14:0, periplasm) (PGP140abcpp)
   ATP [cytosol] + H2O [cytosol] + Phosphatidylglycerophosphate (ditetradecanoyl, n-C14:0) [cytosol] => ADP [cytosol] + H+ [cytosol] + Phosphate [cytosol] + Phosphatidylglycerophosphate (ditetradecanoyl, n-C14:0) [periplasm]
   Genes: WP_066719206.1 or WP_084253651.1

86. Phosphatidylglycerophosphate transport via ABC system (n-C14:1, periplasm) (PGP141abcpp)
   ATP [cytosol] + H2O [cytosol] + Phosphatidylglycerophosphate (ditetradec-7-enoyl, n-C14:1) [cytosol] => ADP [cytosol] + H+ [cytosol] + Phosphate [cytosol] + Phosphatidylglycerophosphate (ditetradec-7-enoyl, n-C14:1) [periplasm]
   Genes: WP_066719206.1 or WP_084253651.1

87. Phosphatidylglycerophosphate transport via ABC system (n-C16:0, periplasm) (PGP160abcpp)
   ATP [cytosol] + H2O [cytosol] + Phosphatidylglycerophosphate (dihexadecanoyl, n-C16:0) [cytosol] => ADP [cytosol] + H+ [cytosol] + Phosphate [cytosol] + Phosphatidylglycerophosphate (dihexadecanoyl, n-C16:0) [periplasm]
   Genes: WP_066719206.1 or WP_084253651.1

88. Phosphatidylglycerophosphate transport via ABC system (n-C16:1, periplasm) (PGP161abcpp)
   ATP [cytosol] + H2O [cytosol] + Phosphatidylglycerophosphate (dihexadec-9-enoyl, n-C16:1) [cytosol] => ADP [cytosol] + H+ [cytosol] + Phosphate [cytosol] + Phosphatidylglycerophosphate (dihexadec-9-enoyl, n-C16:1) [periplasm]
   Genes: WP_066719206.1 or WP_084253651.1

89. Phosphatidylglycerophosphate transport via ABC system (n-C18:0, periplasm) (PGP180abcpp)
   ATP [cytosol] + H2O [cytosol] + Phosphatidylglycerophosphate (dioctadecanoyl, n-C18:0) [cytosol] => ADP [cytosol] + H+ [cytosol] + Phosphate [cytosol] + Phosphatidylglycerophosphate (dioctadecanoyl, n-C18:0) [periplasm]
   Genes: WP_066719206.1 or WP_084253651.1

90. Phosphatidylglycerophosphate transport via ABC system (n-C18:1, periplasm) (PGP181abcpp)
   ATP [cytosol] + H2O [cytosol] + Phosphatidylglycerophosphate (dioctadec-11-enoyl, n-C18:1) [cytosol] => ADP [cytosol] + H+ [cytosol] + Phosphate [cytosol] + Phosphatidylglycerophosphate (dioctadec-11-enoyl, n-C18:1) [periplasm]
   Genes: WP_066719206.1 or WP_084253651.1

91. Inorganic diphosphatase (one proton translocation) (periplasm) (PPA_1pp), EC 3.6.1.1
   H2O [cytosol] + Diphosphate [cytosol] => 2 Phosphate [cytosol] + H+ [periplasm]
   Genes: WP_066724100.1

92. L-Prolinylglycine (Pro-Gly) transport via ABC system (periplasm) (PROGLYabcpp)
   ATP [cytosol] + H2O [cytosol] + L-Prolinylglycine [periplasm] => ADP [cytosol] + H+ [cytosol] + Phosphate [cytosol] + L-Prolinylglycine [cytosol]

93. L-proline reversible transport via proton symport (periplasm) (PROt2rpp)
   H+ [periplasm] + L-Proline [periplasm] <=> H+ [cytosol] + L-Proline [cytosol]
   Genes: WP_066723198.1 or WP_066727241.1

94. Putrescine transport via ABC system (periplasm) (PTRCabcpp), EC 3.6.3.31
   ATP [cytosol] + H2O [cytosol] + Putrescine [periplasm] => ADP [cytosol] + H+ [cytosol] + Phosphate [cytosol] + Putrescine [cytosol]
   Genes: WP_066723881.1

95. Salmochelin S4 transport via ABC system periplasm (SALCHS4abcpp)
   ATP [cytosol] + H2O [cytosol] + Salmochelin-S4 [cytosol] => ADP [cytosol] + H+ [cytosol] + Phosphate [cytosol] + Salmochelin-S4 [periplasm]

96. Shikimate transport in via proton symport (periplasm) (SKMt2pp)
   H+ [periplasm] + Shikimate [periplasm] => H+ [cytosol] + Shikimate [cytosol]
   Genes: WP_066716515.1 or WP_066723198.1 or WP_066727241.1

97. T4HCINNM transport via diffusion  periplasm (T4HCINNMtpp)
   Trans 4 Hydroxycinnamate [periplasm] <=> Trans 4 Hydroxycinnamate [cytosol]

98. Vanillateproton symport transport (VANKpp)
   H+ [periplasm] + Vanillate [periplasm] <=> H+ [cytosol] + Vanillate [cytosol]
   Genes: WP_066716941.1

99. Vanillinproton symport transport (VNLNpp)
   H+ [periplasm] + Vanillin [periplasm] <=> H+ [cytosol] + Vanillin [cytosol]
   Genes: WP_066716941.1

100. D-xylose transport in via proton symport (periplasm) (XYLt2pp)
   H+ [periplasm] + D-Xylose [periplasm] => H+ [cytosol] + D-Xylose [cytosol]
   Genes: WP_066718729.1

101. L-arabinose transport via proton symport (periplasm) (ARBt2rpp)
   L-Arabinose [periplasm] + H+ [periplasm] <=> L-Arabinose [cytosol] + H+ [cytosol]

102. L-arabinose transport via proton antiport (periplasm) (ARBt3ipp)
   L-Arabinose [cytosol] + H+ [periplasm] => H+ [cytosol] + L-Arabinose [periplasm]
   Genes: WP_084253459.1

103. Arsenate reversible transport via symport (periplasm) (ASO4rt2rpp)
   H+ [periplasm] + Arsenate [periplasm] <=> Arsenate [cytosol] + H+ [cytosol]
   Genes: WP_066720664.1

104. Arsenate transporter via sodium antiport (periplasm) (ASO4t4pp)
   Arsenate [cytosol] + Sodium [periplasm] => Sodium [cytosol] + Arsenate [periplasm]
   Genes: WP_066721201.1

105. D-carnitine outward transport (H+ antiport) (CRNDt2rpp)
   D-Carnitine [periplasm] + H+ [periplasm] <=> D-Carnitine [cytosol] + H+ [cytosol]
   Genes: WP_066723198.1 or WP_066727241.1

106. L-carnitine/D-carnitine antiporter (periplasm) (CRNt8pp)
   D-Carnitine [cytosol] + L-Carnitine [periplasm] => L-Carnitine [cytosol] + D-Carnitine [periplasm]

107. D-arabinose transport via proton symport (periplasm) (DARBt2rpp)
   H+ [periplasm] + D Arabinose [periplasm] => H+ [cytosol] + D Arabinose [cytosol]
   Genes: WP_066717815.1

108. D-arabinose transport via proton antiport (periplasm) (DARBt3ipp)
   H+ [periplasm] + D Arabinose [cytosol] => H+ [cytosol] + D Arabinose [periplasm]
   Genes: WP_066721712.1 or WP_084253459.1

109. Indole transport via proton symport, irreversible (periplasm) (INDOLEt2pp)
   H+ [cytosol] + Indole [cytosol] => H+ [periplasm] + Indole [periplasm]
   Genes: WP_066724193.1 or WP_066727003.1 or (WP_066724190.1 and WP_066727003.1) or (WP_066716409.1 and WP_066724190.1 and WP_066727003.1)

110. Indole transport via proton symport, reversible (periplasm) (INDOLEt2rpp)
   H+ [periplasm] + Indole [periplasm] <=> H+ [cytosol] + Indole [cytosol]

111. Melibiose transport in via symport (periplasm) (MELIBt2pp)
   H+ [periplasm] + Melibiose [periplasm] => H+ [cytosol] + Melibiose [cytosol]
   Genes: WP_066726535.1

112. Melibiose transport in via antiport (periplasm) (MELIBt3ipp)
   Melibiose [cytosol] + H+ [periplasm] => H+ [cytosol] + Melibiose [periplasm]
   Genes: WP_084253459.1

113. Succinate transport via proton symport (2 H) (periplasm) (SUCCt2_2pp)
   2 H+ [periplasm] + Succinate [periplasm] => 2 H+ [cytosol] + Succinate [cytosol]
   Genes: WP_066723844.1

114. Succinate transport out via proton antiport (periplasm) (SUCCt3pp)
   Succinate [cytosol] + H+ [periplasm] => H+ [cytosol] + Succinate [periplasm]